One subsystem of EMBL GEMs Micromonospora rosaria DSM 803, a genome-scale metabolic model of Micromonospora rosaria DSM 803: 14 reactions and 7 genes.
The model file names no subsystems; reactions are grouped by the subsystem or pathway that their identifiers have in BiGG, VMH, KEGG or MetaCyc, so a group may be only a fragment of its pathway.

- H+ + NADPH + O2 + Palmitoyl-CoA (n-C16:0CoA) => 2 H2O + Hexadecenoyl-CoA (n-C16:1CoA) + NADP+ in the cytosol. Palmitoyl CoA desaturase  n C160CoA   n C161CoA (EC 1.14.19.1), encoded by WP_067371478.1.
- H+ + NADPH + O2 + Stearoyl-CoA (n-C18:0CoA) => 2 H2O + NADP+ + Octadecenoyl-CoA (n-C18:1CoA) in the cytosol. Stearoyl CoA desaturase  n C180CoA   n C181CoA (EC 1.14.19.1), encoded by WP_067368022.1.
- H2O + Phosphatidylethanolamine (dihexadecanoyl, n-C16:0) => 2-Acyl-sn-glycero-3-phosphoethanolamine (n-C16:0) + H+ + Hexadecanoate (n-C16:0) in the cytosol. PLIPA1E160 (EC 3.1.1.32), no gene assigned.
- 3 H+ + Hexadecanoate (n-C16:0) + Malonyl-CoA + 2 NADPH => CO2 + CoA + H2O + 2 NADP+ + Octadecanoate (n-C18:0) in the cytosol. Fatty acid synthase  n C180 (EC 2.3.1.85), encoded by WP_067363201.1 and WP_067367019.1 and WP_067367785.1 and WP_067372786.1.
- 3 H+ + Malonyl-CoA + 2 NADPH + Octadecanoate (n-C18:0) => CO2 + CoA + H2O + 2 NADP+ + Arachidic acid in the cytosol. FAS200, encoded by WP_067363201.1 and WP_067367019.1 and WP_067367785.1 and WP_067372786.1.
- 4 H+ + Hexadecanoate (n-C16:0) + Malonyl-CoA + 3 NADPH + O2 => CO2 + CoA + 3 H2O + 3 NADP+ + Octadecenoate (n-C18:1) in the cytosol. Fatty acid synthase  n C181, encoded by WP_067363201.1 and WP_067367019.1 and WP_067367785.1 and WP_067372786.1.
- H2O + Phosphatidylethanolamine (dioctadecanoyl, n-C18:0) => 2-Acyl-sn-glycero-3-phosphoethanolamine (n-C18:0) + H+ + Octadecanoate (n-C18:0) in the cytosol. PLIPA1E180 (EC 3.1.1.32), no gene assigned.
- ATP + 8 CoA + 6 FAD + 7 H2O + Hexadecenoate (n-C16:1) + 7 NAD+ => 8 Acetyl-CoA + AMP + 6 FADH2 + 7 H+ + 7 NADH + Diphosphate in the cytosol. FAO11, no gene assigned.
- Acetyl-CoA + 8 H+ + 3 Malonyl-CoA + 6 NADPH => 3 CO2 + 4 CoA + 2 H2O + 6 NADP+ + Octanoate (n-C8:0) in the cytosol. Fatty acid synthase  n C80   lumped reaction (EC 2.3.1.85), encoded by WP_067363201.1 and WP_067367019.1 and WP_067367785.1 and WP_067372786.1.
- 3 H+ + Malonyl-CoA + 2 NADPH + Octanoate (n-C8:0) => CO2 + CoA + Decanoate (n-C10:0) + H2O + 2 NADP+ in the cytosol. Fatty acid synthase  n C100 (EC 2.3.1.85), encoded by WP_067363201.1 and WP_067367019.1 and WP_067367785.1 and WP_067372786.1.
- Decanoate (n-C10:0) + 3 H+ + Malonyl-CoA + 2 NADPH => CO2 + CoA + Dodecanoate (n-C12:0) + H2O + 2 NADP+ in the cytosol. Fatty acid synthase  n C120 (EC 2.3.1.85), encoded by WP_067363201.1 and WP_067367019.1 and WP_067367785.1 and WP_067372786.1.
- Dodecanoate (n-C12:0) + 3 H+ + Malonyl-CoA + 2 NADPH => CO2 + CoA + H2O + 2 NADP+ + Tetradecanoate (n-C14:0) in the cytosol. Fatty acid synthase  n C140 (EC 2.3.1.85), encoded by WP_067359420.1 or (WP_067363201.1 and WP_067367019.1 and WP_067367785.1 and WP_067372786.1).
- 3 H+ + Malonyl-CoA + 2 NADPH + Tetradecanoate (n-C14:0) => CO2 + CoA + H2O + Hexadecanoate (n-C16:0) + 2 NADP+ in the cytosol. Fatty acid synthase  n C160 (EC 2.3.1.85), encoded by WP_067363201.1 and WP_067367019.1 and WP_067367785.1 and WP_067372786.1.
- 4 H+ + Malonyl-CoA + 3 NADPH + O2 + Tetradecanoate (n-C14:0) => CO2 + CoA + 3 H2O + Hexadecenoate (n-C16:1) + 3 NADP+ in the cytosol. Fatty acid synthase  n C161, encoded by WP_067363201.1 and WP_067367019.1 and WP_067367785.1 and WP_067372786.1.

Subsystem: Fatty Acid Metabolism